Pentose phosphate pathway in Thioflavicoccus mobilis 8321

Genome GCF_000327045.1 (Gammaproteobacteria); 7 of 8 orthologous groups present.

- Zwf, Glucose-6-phosphate dehydrogenase (COG0364; EC 1.1.1.49): THIMO_RS14450 (WP_015281855.1, 519 aa), THIMO_RS16725 (WP_015282305.1, 490 aa)
  D-glucose 6-phosphate + NADP(+) = 6-phospho-D-glucono-1,5-lactone + NADPH + H(+)
- Pgl, 6-phosphogluconolactonase (COG0363; EC 3.1.1.31): THIMO_RS01975 (WP_015279427.1, 230 aa)
  6-phospho-D-glucono-1,5-lactone + H2O = 6-phospho-D-gluconate + H(+)
- Gnd, 6-phosphogluconate dehydrogenase (COG0362; EC 1.1.1.44): THIMO_RS09455 (WP_015280881.1, 471 aa)
  6-phospho-D-gluconate + NADP(+) = D-ribulose 5-phosphate + CO2 + NADPH
- Rpe, Ribulose-5-phosphate 3-epimerase (COG0036; EC 5.1.3.1): THIMO_RS17350 (WP_015282433.1, 230 aa)
  D-ribulose 5-phosphate = D-xylulose 5-phosphate
- RpiA, Ribose 5-phosphate isomerase A (COG0120; EC 5.3.1.6): THIMO_RS05680 (WP_015280130.1, 219 aa)
  aldehydo-D-ribose 5-phosphate = D-ribulose 5-phosphate
- TktA, Transketolase (COG0021; EC 2.2.1.1): THIMO_RS10430 (WP_015281063.1, 668 aa), THIMO_RS18965 (WP_015280469.1, 982 aa)
  D-sedoheptulose 7-phosphate + D-glyceraldehyde 3-phosphate = aldehydo-D-ribose 5-phosphate + D-xylulose 5-phosphate
- TalB, Transaldolase (COG0176; EC 2.2.1.2): THIMO_RS07775 (WP_015280547.1, 321 aa), THIMO_RS18965 (WP_015280469.1, 982 aa)
  D-sedoheptulose 7-phosphate + D-glyceraldehyde 3-phosphate = D-erythrose 4-phosphate + beta-D-fructose 6-phosphate
Not found in this genome: RpiB (COG0698)
